# Biotin metabolism - Pelobacter propionicus
KEGG pathway ppd00780
Organism: Pelobacter propionicus (Prokaryotes > Bacteria > Thermodesulfobacteriota > Pelobacter)
Projected from a reference pathway through KEGG orthologs, so not all of it need apply to this organism.
Class: Metabolism > Metabolism of cofactors and vitamins

Pimeloyl-ACP biosynthesis, BioC-BioH pathway, malonyl-ACP => pimeloyl-ACP (module M00572, complete in this genome)
(1) Malonyl-[acyl-carrier protein] => Malonyl-[acp] methyl ester. S-Adenosyl-L-methionine + Malonyl-[acyl-carrier protein] <=> S-Adenosyl-L-homocysteine + Malonyl-[acp] methyl ester (R09543, EC 2.1.1.197). Catalysed by malonyl-CoA O-methyltransferase: Ppro_2091.
(2) Malonyl-[acp] methyl ester => 3-Ketoglutaryl-[acp] methyl ester. Malonyl-[acp] methyl ester + Malonyl-[acyl-carrier protein] <=> 3-Ketoglutaryl-[acp] methyl ester + CO2 + Acyl-carrier protein (R10115, EC 2.3.1.179). Catalysed by 3-oxoacyl-[acyl-carrier-protein] synthase II: Ppro_1746, Ppro_0907, Ppro_0917, Ppro_0926, Ppro_0927.
(3) 3-Ketoglutaryl-[acp] methyl ester => 3-Hydroxyglutaryl-[acp] methyl ester. 3-Ketoglutaryl-[acp] methyl ester + NADPH + H+ <=> 3-Hydroxyglutaryl-[acp] methyl ester + NADP+ (R10116, EC 1.1.1.100). Catalysed by 3-oxoacyl-[acyl-carrier protein] reductase: Ppro_0905, Ppro_1518, Ppro_1744.
(4) 3-Hydroxyglutaryl-[acp] methyl ester => Enoylglutaryl-[acp] methyl ester. 3-Hydroxyglutaryl-[acp] methyl ester <=> Enoylglutaryl-[acp] methyl ester + H2O (R10117, EC 4.2.1.59). Catalysed by 3-hydroxyacyl-[acyl-carrier-protein] dehydratase: Ppro_0342, Ppro_3020.
(5) Enoylglutaryl-[acp] methyl ester => Glutaryl-[acp] methyl ester. Enoylglutaryl-[acp] methyl ester + NADPH + H+ <=> Glutaryl-[acp] methyl ester + NADP+ (R10118, EC 1.3.1.10). Catalysed by enoyl-[acyl-carrier protein] reductase I: Ppro_2894.
(6) Glutaryl-[acp] methyl ester => 3-Ketopimeloyl-[acp] methyl ester. Glutaryl-[acp] methyl ester + Malonyl-[acyl-carrier protein] <=> 3-Ketopimeloyl-[acp] methyl ester + CO2 + Acyl-carrier protein (R10119, EC 2.3.1.179). Catalysed by 3-oxoacyl-[acyl-carrier-protein] synthase II: Ppro_1746, Ppro_0907, Ppro_0917, Ppro_0926, Ppro_0927.
(7) 3-Ketopimeloyl-[acp] methyl ester => 3-Hydroxypimeloyl-[acp] methyl ester. 3-Ketopimeloyl-[acp] methyl ester + NADPH + H+ <=> 3-Hydroxypimeloyl-[acp] methyl ester + NADP+ (R10120, EC 1.1.1.100). Catalysed by 3-oxoacyl-[acyl-carrier protein] reductase: Ppro_0905, Ppro_1518, Ppro_1744.
(8) 3-Hydroxypimeloyl-[acp] methyl ester => Enoylpimeloyl-[acp] methyl ester. 3-Hydroxypimeloyl-[acp] methyl ester <=> Enoylpimeloyl-[acp] methyl ester + H2O (R10121, EC 4.2.1.59). Catalysed by 3-hydroxyacyl-[acyl-carrier-protein] dehydratase: Ppro_0342, Ppro_3020.
(9) Enoylpimeloyl-[acp] methyl ester => Pimeloyl-[acyl-carrier protein] methyl ester. Enoylpimeloyl-[acp] methyl ester + NADPH + H+ <=> Pimeloyl-[acyl-carrier protein] methyl ester + NADP+ (R10122, EC 1.3.1.10). Catalysed by enoyl-[acyl-carrier protein] reductase I: Ppro_2894.
(10) Pimeloyl-[acyl-carrier protein] methyl ester => Pimeloyl-[acyl-carrier protein]. Pimeloyl-[acyl-carrier protein] methyl ester + H2O <=> Pimeloyl-[acyl-carrier protein] + Methanol (R09725, EC 3.1.1.85). Catalysed by pimeloyl-[acyl-carrier protein] methyl ester esterase: Ppro_2092.

Biotin biosynthesis, pimeloyl-ACP/CoA => biotin (module M00123, complete in this genome)
(1) Pimeloyl-[acyl-carrier protein] => 8-Amino-7-oxononanoate. Pimeloyl-[acyl-carrier protein] + L-Alanine <=> 8-Amino-7-oxononanoate + Acyl-carrier protein + CO2 (R10124, EC 2.3.1.47). Catalysed by 8-amino-7-oxononanoate synthase: Ppro_2093, Ppro_2767.
(2) New starting compound: Pimeloyl-CoA => 8-Amino-7-oxononanoate. Pimeloyl-CoA + L-Alanine <=> 8-Amino-7-oxononanoate + CoA + CO2 (R03210, EC 2.3.1.47). Catalysed by 8-amino-7-oxononanoate synthase: Ppro_2093, Ppro_2767.
(3) 8-Amino-7-oxononanoate => 7,8-Diaminononanoate. S-Adenosyl-L-methionine + 8-Amino-7-oxononanoate <=> S-Adenosyl-4-methylthio-2-oxobutanoate + 7,8-Diaminononanoate (R03231, EC 2.6.1.62). Catalysed by adenosylmethionine---8-amino-7-oxononanoate aminotransferase: Ppro_1177.
(4) 7,8-Diaminononanoate => Dethiobiotin. ATP + 7,8-Diaminononanoate + CO2 <=> ADP + Orthophosphate + Dethiobiotin (R03182, EC 6.3.3.3). Catalysed by dethiobiotin synthetase: Ppro_1176.
(5) Dethiobiotin => Biotin. Dethiobiotin + Sulfur donor + 2 S-Adenosyl-L-methionine + 2 e- + 2 H+ <=> Biotin + 2 L-Methionine + 2 5'-Deoxyadenosine (R01078, EC 2.8.1.6). Catalysed by biotin synthase: Ppro_1491, Ppro_1175.

Further reactions
  8-Amino-7-(carboxyamino)nonanoate => Dethiobiotin. 8-Amino-7-(carboxyamino)nonanoate + ATP <=> Dethiobiotin + ADP + Orthophosphate (R12934, EC 6.3.3.3). Catalysed by dethiobiotin synthetase: Ppro_1176.
  Biotin => Biotinyl-5'-AMP. ATP + Biotin <=> Diphosphate + Biotinyl-5'-AMP (R01074, EC 6.3.4.15). Catalysed by BirA family transcriptional regulator, biotin operon repressor / biotin---[acetyl-CoA-carboxylase] ligase: Ppro_0654.
  Biotinyl-5'-AMP => Holo-[carboxylase]. Biotinyl-5'-AMP + Apo-[carboxylase] <=> AMP + Holo-[carboxylase] (R05145, EC 6.3.4.15). Catalysed by BirA family transcriptional regulator, biotin operon repressor / biotin---[acetyl-CoA-carboxylase] ligase: Ppro_0654.

Modules complete in this genome
  Biotin biosynthesis, pimeloyl-ACP/CoA => biotin (M00123)
  Pimeloyl-ACP biosynthesis, BioC-BioH pathway, malonyl-ACP => pimeloyl-ACP (M00572)
